# Fructose and mannose metabolism - Abyssibius alkaniclasticus
KEGG pathway aalk00051
Organism: Abyssibius alkaniclasticus (Prokaryotes > Bacteria > Alphaproteobacteria > Abyssibius)
The steps and any description are KEGG's general ones. This genome's genes are matched to them by orthology.
Only part of this genome's gene assignments is listed here.
Class: Metabolism > Carbohydrate metabolism

## GDP-Man biosynthesis, Fru-6P => GDP-Man (module M01000, complete in this genome)
1. D-Fructose 6-phosphate <=> D-Mannose 6-phosphate. D-Mannose 6-phosphate <=> D-Fructose 6-phosphate (R00772, EC 5.3.1.8). Catalysed by mannose-1-phosphate guanylyltransferase / mannose-6-phosphate isomerase: LGT41_0010570.
2. D-Mannose 6-phosphate <=> D-Mannose 1-phosphate (R01818, EC 5.4.2.8). Catalysed by phosphomannomutase / phosphoglucomutase: LGT41_0015380.
3. D-Mannose 1-phosphate => GDP-mannose. GTP + D-Mannose 1-phosphate <=> Diphosphate + GDP-mannose (R00885, EC 2.7.7.13). Catalysed by mannose-1-phosphate guanylyltransferase / mannose-6-phosphate isomerase: LGT41_0010570.

## Further reactions
  GDP-mannose => GDP-4-dehydro-6-deoxy-D-mannose. GDP-mannose <=> GDP-4-dehydro-6-deoxy-D-mannose + H2O (R00888, EC 4.2.1.47). Catalysed by GDPmannose 4,6-dehydratase: gmd (LGT41_0010580).
  D-Fructose 1,6-bisphosphate => D-Fructose 6-phosphate. D-Fructose 1,6-bisphosphate + H2O <=> D-Fructose 6-phosphate + Orthophosphate (R00762, EC 3.1.3.11). Catalysed by fructose-1,6-bisphosphatase II / sedoheptulose-1,7-bisphosphatase: glpX (LGT41_0014885).
  D-Fructose 1,6-bisphosphate <=> D-Glyceraldehyde 3-phosphate. D-Fructose 1,6-bisphosphate <=> Glycerone phosphate + D-Glyceraldehyde 3-phosphate (R01068, EC 4.1.2.13). Catalysed by fructose-bisphosphate aldolase, class I: LGT41_0014055.
  D-Glyceraldehyde 3-phosphate <=> Glycerone phosphate (R01015, EC 5.3.1.1). Catalysed by triosephosphate isomerase (TIM): tpiA (LGT41_0008505).
  D-Fructose 1-phosphate <=> Glycerone phosphate + D-Glyceraldehyde (R02568, EC 4.1.2.13). Catalysed by fructose-bisphosphate aldolase, class I: LGT41_0014055.
  D-Mannose => D-Mannose 6-phosphate. Protein N(pi)-phospho-L-histidine + D-Mannose <=> Protein histidine + D-Mannose 6-phosphate (R02630, EC 2.7.1.191). Catalysed by mannose PTS system EIIA component: LGT41_0000460.
  L-Rhamnose <=> L-Rhamnulose (R02437, EC 5.3.1.14). Catalysed by L-rhamnose isomerase: LGT41_0002880.
  alpha-D-Glucose <=> D-Fructose (R00878, EC 5.3.1.5). Catalysed by xylose isomerase: xylA (LGT41_0007360).

## Modules complete in this genome
  GDP-Man biosynthesis, Fru-6P => GDP-Man (M01000)
